Organism: Aliivibrio fischeri ES114, genome GCF_000011805.1 (Gammaproteobacteria); 21 of 21 orthologous groups of one pathway present.

- RpsA, Ribosomal protein S1 (COG0539): VF_RS09155 (WP_005420162.1, 557 aa)
- RpsB, Ribosomal protein S2 (COG0052): VF_RS10155 (WP_005420558.1, 242 aa)
- RpsC, Ribosomal protein S3 (COG0092): VF_RS01180 (WP_005417236.1, 232 aa)
- RpsD, Ribosomal protein S4 or related protein (COG0522): VF_RS01270 (WP_005417269.1, 206 aa)
- RpsE, Ribosomal protein S5 (COG0098): VF_RS01235 (WP_005417255.1, 166 aa)
- RpsF, Ribosomal protein S6 (COG0360): VF_RS12005 (WP_005421140.1, 126 aa)
- RpsG, Ribosomal protein S7 (COG0049): VF_RS01130 (WP_005417210.1, 156 aa)
- RpsH, Ribosomal protein S8 (COG0096): VF_RS01220 (WP_011261080.1, 130 aa)
- RpsI, Ribosomal protein S9 (COG0103): VF_RS11550 (WP_005420956.1, 130 aa)
- RpsJ, Ribosomal protein S10 (COG0051): VF_RS01145 (WP_005417222.1, 103 aa)
- RpsK, Ribosomal protein S11 (COG0100): VF_RS01265 (WP_005303517.1, 129 aa)
- RpsL, Ribosomal protein S12 (COG0048): VF_RS01125 (WP_005417208.1, 124 aa)
- RpsM, Ribosomal protein S13 (COG0099): VF_RS01260 (WP_005417266.1, 118 aa)
- RpsN, Ribosomal protein S14 (COG0199): VF_RS01215 (WP_011261079.1, 101 aa)
- RpsO, Ribosomal protein S15P/S13E (COG0184): VF_RS02490 (WP_005417682.1, 89 aa)
- RpsP, Ribosomal protein S16 (COG0228): VF_RS02850 (WP_005417799.1, 82 aa)
- RpsQ, Ribosomal protein S17 (COG0186): VF_RS01195 (WP_005417239.1, 84 aa)
- RpsR, Ribosomal protein S18 (COG0238): VF_RS11995 (WP_005421136.1, 75 aa)
- RpsS, Ribosomal protein S19 (COG0185): VF_RS01170 (WP_005417232.1, 92 aa)
- RpsT, Ribosomal protein S20 (COG0268): VF_RS02360 (WP_005417629.1, 86 aa)
- RpsU, Ribosomal protein S21 (COG0828): VF_RS11695 (WP_005421025.1, 71 aa)

Pathway or system: Ribosome 30S subunit.
